A KEGG organism pathway
Organism: Paraflavitalea soli (Prokaryotes > Bacteria > Bacteroidota > Paraflavitalea)
Genes are placed on KEGG's reference pathway by orthology. The organism may not use every step.

Reaction sequence 1:
(1) alpha-D-Glucose => alpha-D-Glucose 6-phosphate. ATP + alpha-D-Glucose <=> ADP + alpha-D-Glucose 6-phosphate (R01786, EC 2.7.1.2). Catalysed by glucokinase: glk (D3H65_03865); glucokinase: D3H65_11010.
(2) alpha-D-Glucose 6-phosphate <=> D-Fructose 6-phosphate (R13199, EC 5.3.1.9). Catalysed by glucose-6-phosphate isomerase: D3H65_07115.
(3) D-Fructose 6-phosphate => D-Fructose 1,6-bisphosphate. ATP + D-Fructose 6-phosphate <=> ADP + D-Fructose 1,6-bisphosphate (R00756, EC 2.7.1.11). Catalysed by 6-phosphofructokinase 1: pfkA (D3H65_02900); 6-phosphofructokinase 2: D3H65_08590.
(4) D-Fructose 1,6-bisphosphate <=> Glycerone phosphate + D-Glyceraldehyde 3-phosphate (R01068, EC 4.1.2.13). Catalysed by fructose-bisphosphate aldolase, class II: D3H65_30840; fructose-bisphosphate aldolase, class I: D3H65_30835.
(5) Glycerone phosphate <=> D-Glyceraldehyde 3-phosphate. D-Glyceraldehyde 3-phosphate <=> Glycerone phosphate (R01015, EC 5.3.1.1). Catalysed by triosephosphate isomerase (TIM): D3H65_03195.
(6) D-Glyceraldehyde 3-phosphate <=> 3-Phospho-D-glyceroyl phosphate. D-Glyceraldehyde 3-phosphate + Orthophosphate + NAD+ <=> 3-Phospho-D-glyceroyl phosphate + NADH + H+ (R01061, EC 1.2.1.12). Catalysed by glyceraldehyde 3-phosphate dehydrogenase (phosphorylating): D3H65_31760, gap (D3H65_18635), gap (D3H65_01640).
(7) 3-Phospho-D-glyceroyl phosphate <=> 3-Phospho-D-glycerate. ATP + 3-Phospho-D-glycerate <=> ADP + 3-Phospho-D-glyceroyl phosphate (R01512, EC 2.7.2.3). Catalysed by phosphoglycerate kinase: D3H65_18630.
(8) 3-Phospho-D-glycerate <=> 2-Phospho-D-glycerate. 2-Phospho-D-glycerate <=> 3-Phospho-D-glycerate (R01518, EC 5.4.2.12). Catalysed by 2,3-bisphosphoglycerate-independent phosphoglycerate mutase: D3H65_26205.
(9) 2-Phospho-D-glycerate <=> Phosphoenolpyruvate. 2-Phospho-D-glycerate <=> Phosphoenolpyruvate + H2O (R00658, EC 4.2.1.11). Catalysed by enolase 1/2/3: D3H65_24810.
(10) Phosphoenolpyruvate => Pyruvate. ATP + Pyruvate <=> ADP + Phosphoenolpyruvate (R00200, EC 2.7.1.40). Catalysed by pyruvate kinase: pyk (D3H65_02895).

Reaction sequence 2:
(1) Oxaloacetate => Phosphoenolpyruvate. ATP + Oxaloacetate <=> ADP + Phosphoenolpyruvate + CO2 (R00341, EC 4.1.1.49). Catalysed by phosphoenolpyruvate carboxykinase (ATP): pckA (D3H65_27930).
(2) Phosphoenolpyruvate <=> 2-Phospho-D-glycerate. Reaction R00658 (D3H65_24810), as in step 9 of reaction sequence 1.
(3) 2-Phospho-D-glycerate <=> 3-Phospho-D-glycerate. Reaction R01518 (D3H65_26205), as in step 8 of reaction sequence 1.
(4) 3-Phospho-D-glycerate <=> 3-Phospho-D-glyceroyl phosphate. Reaction R01512 (D3H65_18630), as in step 7 of reaction sequence 1.
(5) 3-Phospho-D-glyceroyl phosphate <=> D-Glyceraldehyde 3-phosphate. Reaction R01061 (D3H65_31760, gap), as in step 6 of reaction sequence 1.
(6) D-Glyceraldehyde 3-phosphate <=> Glycerone phosphate. Reaction R01015 (D3H65_03195), as in step 5 of reaction sequence 1.
(7) Glycerone phosphate + D-Glyceraldehyde 3-phosphate <=> D-Fructose 1,6-bisphosphate. Reaction R01068 (D3H65_30840, D3H65_30835), as in step 4 of reaction sequence 1.
(8) D-Fructose 1,6-bisphosphate => D-Fructose 6-phosphate. D-Fructose 1,6-bisphosphate + H2O <=> D-Fructose 6-phosphate + Orthophosphate (R00762, EC 3.1.3.11). Catalysed by fructose-1,6-bisphosphatase I: D3H65_11370.

Reaction sequence 3:
(1) Pyruvate + Thiamin diphosphate => 2-(alpha-Hydroxyethyl)thiamine diphosphate. Pyruvate + Thiamin diphosphate <=> 2-(alpha-Hydroxyethyl)thiamine diphosphate + CO2 (R00014, EC 1.2.4.1). Catalysed by pyruvate dehydrogenase E1 component subunit alpha: pdhA (D3H65_10915); pyruvate dehydrogenase E1 component subunit beta: D3H65_07480.
(2) 2-(alpha-Hydroxyethyl)thiamine diphosphate + Enzyme N6-(lipoyl)lysine <=> [Dihydrolipoyllysine-residue acetyltransferase] S-acetyldihydrolipoyllysine + Thiamin diphosphate (R03270, EC 1.2.4.1). Catalysed by pyruvate dehydrogenase E1 component subunit alpha: pdhA; pyruvate dehydrogenase E1 component subunit beta: D3H65_07480.
(3) [Dihydrolipoyllysine-residue acetyltransferase] S-acetyldihydrolipoyllysine <=> Acetyl-CoA + Enzyme N6-(dihydrolipoyl)lysine. Acetyl-CoA + Enzyme N6-(dihydrolipoyl)lysine <=> CoA + [Dihydrolipoyllysine-residue acetyltransferase] S-acetyldihydrolipoyllysine (R02569, EC 2.3.1.12). Catalysed by pyruvate dehydrogenase E2 component (dihydrolipoyllysine-residue acetyltransferase): D3H65_27555.
- Alternative to steps 1-3: Pyruvate => Acetyl-CoA. Pyruvate + CoA + NAD+ <=> Acetyl-CoA + CO2 + NADH + H+ (R00209, EC 1.2.1.104). Catalysed by pyruvate dehydrogenase E1 component subunit alpha: pdhA; pyruvate dehydrogenase E1 component subunit beta: D3H65_07480; dihydrolipoyl dehydrogenase: lpdA (D3H65_14285); pyruvate dehydrogenase E2 component (dihydrolipoyllysine-residue acetyltransferase): D3H65_27555. Alternatively: 2 Reduced ferredoxin + Acetyl-CoA + CO2 + 2 H+ <=> 2 Oxidized ferredoxin + Pyruvate + CoA (R01196, EC 1.2.7.11). Catalysed by 2-oxoglutarate/2-oxoacid ferredoxin oxidoreductase subunit alpha: D3H65_24850; 2-oxoglutarate/2-oxoacid ferredoxin oxidoreductase subunit beta: D3H65_22195.
(4) Enzyme N6-(dihydrolipoyl)lysine <=> Enzyme N6-(lipoyl)lysine. Enzyme N6-(dihydrolipoyl)lysine + NAD+ <=> Enzyme N6-(lipoyl)lysine + NADH + H+ (R07618, EC 1.8.1.4). Catalysed by dihydrolipoyl dehydrogenase: lpdA.

Further reactions:
- alpha-D-Glucose <=> beta-D-Glucose (R01602, EC 5.1.3.3). Catalysed by aldose 1-epimerase: D3H65_25005, D3H65_12350, D3H65_30215.
- beta-D-Glucose => beta-D-Glucose 6-phosphate. ATP + beta-D-Glucose <=> ADP + beta-D-Glucose 6-phosphate (R01600, EC 2.7.1.2). Catalysed by glucokinase: glk; glucokinase: D3H65_11010.
- alpha-D-Glucose 6-phosphate <=> beta-D-Glucose 6-phosphate (R02739, EC 5.3.1.9). Catalysed by glucose-6-phosphate isomerase: D3H65_07115.
- alpha-D-Glucose 6-phosphate <=> beta-D-Fructose 6-phosphate (R02740, EC 5.3.1.9). Catalysed by glucose-6-phosphate isomerase: D3H65_07115.
- Pyruvate <=> Phosphoenolpyruvate. ATP + Pyruvate + H2O <=> AMP + Phosphoenolpyruvate + Orthophosphate (R00199, EC 2.7.9.2). Catalysed by pyruvate, water dikinase: D3H65_08655, D3H65_02440.
- Acetate => Acetyl-CoA. ATP + Acetate + CoA <=> AMP + Diphosphate + Acetyl-CoA (R00235, EC 6.2.1.1). Catalysed by acetyl-CoA synthetase: acs (D3H65_24885).
- Acetaldehyde <=> Acetate. Acetaldehyde + NAD+ + H2O <=> Acetate + NADH + H+ (R00710, EC 1.2.1.3). Catalysed by aldehyde dehydrogenase (NAD+): D3H65_21635, D3H65_00675.
- Ethanol <=> Acetaldehyde. Ethanol + NADP+ <=> Acetaldehyde + NADPH + H+ (R00746, EC 1.1.1.2). Catalysed by alcohol dehydrogenase (NADP+): D3H65_12085.
- Ethanol <=> Acetaldehyde. Ethanol + NAD+ <=> Acetaldehyde + NADH + H+ (R00754, EC 1.1.1.1). Catalysed by alcohol dehydrogenase, propanol-preferring: D3H65_08720.
- D-Glucose 1-phosphate => alpha-D-Glucose. D-Glucose 1-phosphate + H2O <=> alpha-D-Glucose + Orthophosphate (R00947, EC 3.1.3.10). Catalysed by glucose-1-phosphatase: D3H65_24325.
- D-Glucose 1-phosphate <=> alpha-D-Glucose 6-phosphate (R00959, EC 5.4.2.2). Catalysed by phosphoglucomutase: D3H65_13015.

Name of this pathway: Glycolysis / Gluconeogenesis - Paraflavitalea soli
KEGG pathway pseg00010
Class: Metabolism > Carbohydrate metabolism

Glycolysis is the process of converting glucose into pyruvate and generating small amounts of ATP (energy) and NADH (reducing power). It is a central pathway that produces important precursor metabolites: six-carbon compounds of glucose-6P and fructose-6P and three-carbon compounds of glycerone-P, glyceraldehyde-3P, glycerate-3P, phosphoenolpyruvate, and pyruvate. Acetyl-CoA, another important precursor metabolite, is produced by oxidative decarboxylation of pyruvate. When the enzyme genes of this pathway are examined in completely sequenced genomes, the reaction steps of three-carbon compounds from glycerone-P to pyruvate form a conserved core module, which is found in almost all organisms and which sometimes contains operon structures in bacterial genomes. Gluconeogenesis is a synthesis pathway of glucose from noncarbohydrate precursors. It is essentially a reversal of glycolysis with minor variations of alternative paths.

Modules complete in this genome:
- Glycolysis, core module involving three-carbon compounds (M00002)
- Gluconeogenesis, oxaloacetate => fructose-6P (M00003)
- Glycolysis (Embden-Meyerhof pathway), glucose => pyruvate (M00001)
- Pyruvate oxidation, pyruvate => acetyl-CoA (M00307)
